# RNA processing > pre-mRNA splicing > spliceosome-associated non-snRNP MOS4-associated complex (MAC) > associated components > component SYF2

Organism: Oryza alta
Source: MapMan bin assignment (PLAZA 5.0)

Genes assigned to this bin (2):
- GWHGAZTO073407
- GWHGAZTO089212

Identifier: 16.2.5.2.7
Parent bin: RNA processing > pre-mRNA splicing > spliceosome-associated non-snRNP MOS4-associated complex (MAC) > associated components
